FoF1-type ATP synthase in Luteimicrobium xylanilyticum HY-24

Genome GCF_009429125.1 (Actinomycetota); 8 of 12 orthologous groups present.

- AtpA, FoF1-type ATP synthase, alpha subunit (COG0056; EC 7.1.2.2): KDY119_RS12425 (WP_036946536.1, 542 aa)
  ATP + H2O + 4 H(+)(in) = ADP + phosphate + 5 H(+)(out)
- AtpD, FoF1-type ATP synthase, beta subunit (COG0055; EC 7.1.2.2): KDY119_RS12415 (WP_036946530.1, 493 aa)
  ATP + H2O + 4 H(+)(in) = ADP + phosphate + 5 H(+)(out)
- AtpG, FoF1-type ATP synthase, gamma subunit (COG0224; EC 7.1.2.2): KDY119_RS12420 (WP_036946533.1, 298 aa)
  ATP + H2O + 4 H(+)(in) = ADP + phosphate + 5 H(+)(out)
- AtpH, FoF1-type ATP synthase, delta subunit (COG0712; EC 7.1.2.2): KDY119_RS12430 (WP_036948021.1, 270 aa)
  ATP + H2O + 4 H(+)(in) = ADP + phosphate + 5 H(+)(out)
- AtpC, FoF1-type ATP synthase, epsilon subunit (COG0355; EC 7.1.2.2): KDY119_RS12410 (WP_036946527.1, 94 aa)
  ATP + H2O + 4 H(+)(in) = ADP + phosphate + 5 H(+)(out)
- AtpB, FoF1-type ATP synthase, membrane subunit a (COG0356; EC 7.1.2.2): KDY119_RS12445 (WP_051136164.1, 267 aa)
  ATP + H2O + 4 H(+)(in) = ADP + phosphate + 5 H(+)(out)
- AtpF, FoF1-type ATP synthase, membrane subunit b or b' (COG0711; EC 7.1.2.2): KDY119_RS12435 (WP_227994661.1, 202 aa)
  ATP + H2O + 4 H(+)(in) = ADP + phosphate + 5 H(+)(out)
- AtpE, FoF1-type ATP synthase, membrane subunit c/Archaeal/vacuolar-type H+-ATPase, subunit K (COG0636; EC 7.1.2.2): KDY119_RS12440 (WP_036946540.1, 76 aa)
  ATP + H2O + 4 H(+)(in) = ADP + phosphate + 5 H(+)(out)
Not found in this genome: AtpI (COG3312), AtpZ (COG5336), Atp1 (COG5756), AtpR (COG5757)
